Solute transport > carrier-mediated transport > BART superfamily
Anthoceros agrestis, MapMan bin assignment (PLAZA 5.0)

Identifier: 24.2.5
Parent bin: Solute transport > carrier-mediated transport
Child terms with annotated genes: Solute transport > carrier-mediated transport > BART superfamily > BASS family (6); Solute transport > carrier-mediated transport > BART superfamily > AEC family (3); Solute transport > carrier-mediated transport > BART superfamily > arsenite transporter (ACR3) (4)

Solute transport > carrier-mediated transport > BART superfamily > BASS family (6):
AagrBONN_evm.TU.Sc2ySwM_117.1142, AagrBONN_evm.TU.Sc2ySwM_117.2793, AagrBONN_evm.TU.Sc2ySwM_344.1088, AagrBONN_evm.TU.Sc2ySwM_344.2927, AagrBONN_evm.TU.Sc2ySwM_362.489, AagrBONN_evm.TU.Sc2ySwM_368.1065

Solute transport > carrier-mediated transport > BART superfamily > AEC family (3):
- AagrBONN_evm.TU.Sc2ySwM_344.2220
- AagrBONN_evm.TU.Sc2ySwM_344.933
- AagrBONN_evm.TU.Sc2ySwM_368.2703

Solute transport > carrier-mediated transport > BART superfamily > arsenite transporter (ACR3) (4):
AagrBONN_evm.TU.Sc2ySwM_27.6, AagrBONN_evm.TU.Sc2ySwM_117.3559, AagrBONN_evm.TU.Sc2ySwM_27.12, AagrBONN_evm.TU.Sc2ySwM_117.3046__3047
